Organism: Schrenkiella parvula
Source: MapMan bin assignment (PLAZA 5.0)

Genes assigned to this bin (2):
- Sp4g00930
- Sp7g36500

MapMan bin: Nucleotide metabolism > deoxynucleotides > biosynthesis > ribonucleoside-diphosphate reductase heterodimer > large subunit
Identifier: 6.3.1.1.1
Parent bin: Nucleotide metabolism > deoxynucleotides > biosynthesis > ribonucleoside-diphosphate reductase heterodimer
